Pentose phosphate pathway in Jiella pelagia HL-NP1

Genome GCF_026898155.1 (Alphaproteobacteria); 6 of 8 orthologous groups present.

- Pgl, 6-phosphogluconolactonase (COG0363; EC 3.1.1.31): OH818_RS13340 (WP_268883417.1, 234 aa)
- Gnd, 6-phosphogluconate dehydrogenase (COG0362; EC 1.1.1.44): OH818_RS12910 (WP_268883350.1, 475 aa)
- Rpe, Ribulose-5-phosphate 3-epimerase (COG0036; EC 5.1.3.1): OH818_RS23270 (WP_268880719.1, 228 aa)
- RpiA, Ribose 5-phosphate isomerase A (COG0120; EC 5.3.1.6): OH818_RS07830 (WP_268882498.1, 231 aa)
- TktA, Transketolase (COG0021; EC 2.2.1.1): OH818_RS08800 (WP_268882648.1, 668 aa)
- TalB, Transaldolase (COG0176; EC 2.2.1.2): OH818_RS06970 (WP_268882345.1, 217 aa)
Not found in this genome: Zwf (COG0364), RpiB (COG0698)
